# autosomal recessive cutis laxa type IC

Organism: Mus musculus
Source: Rat Genome Database disease ontology annotations
Evidence codes: ISO sequence orthology

A autosomal recessive cutis laxa type I that has material basis in homozygous or compound heterozygous mutation in the LTBP4 gene on chromosome 19q13.

Genes annotated directly (1):
- Ltbp4 (latent transforming growth factor beta binding protein 4): ISO from CTD; ISO from OMIM; ISO from ClinVar PMID:16199547

Identifier: DOID:0070139
Synonyms: ARCL1C; autosomal recessive cutis laxa type 1C; cutis laxa with severe pulmonary, gastrointestinal, and urinary abnormalities; cutis laxa with severe pulmonary, gastrointestinal and urinary anomalies; LTBP4-RELATED CONDITION; LTBP4-related disorders
Parent terms: is a autosomal recessive cutis laxa type I; is a cartilage disease; is a respiratory system disease; is a urinary system disease; is a gastrointestinal system disease
